Lipids in Bacillus manliponensis JCM 15802
Subsystem of EMBL GEMs Bacillus manliponensis JCM 15802, a genome-scale metabolic model of Bacillus manliponensis JCM 15802. It holds 7 reactions and 13 genes.
The model file names no subsystems; reactions are grouped by the subsystem or pathway that their identifiers have in BiGG, VMH, KEGG or MetaCyc, so a group may be only a fragment of its pathway.

- Acetyl-CoA + Decanoyl CoA <-> 3-Oxododecanoyl-CoA + Coenzyme A in the cytosol. Acetyl CoA C acyltransferase  decanoyl CoA (EC 2.3.1.16), encoded by WP_034634803.1.
- Acetyl-CoA + Dodecanoyl CoA n C120CoA <-> 3-Oxotetradecanoyl-CoA + Coenzyme A in the cytosol. Acetyl CoA C acyltransferase  dodecanoyl CoA, encoded by WP_034634803.1.
- O2 + 2 2-Methylbutanoyl-CoA -> 2 H2O + 2 Trans-2-Methylbut-2-enoyl-CoA in the cytosol. Acyl CoA dehydrogenase  2 methylbutnoyl CoA (EC 1.3.99.2), encoded by WP_034634801.1 or WP_034641476.1 or WP_034642179.1.
- Nicotinamide adenine dinucleotide + Decanoyl CoA <-> Trans-Dec-2-enoyl-CoA + H+ + Nicotinamide adenine dinucleotide - reduced in the cytosol. Acyl CoA dehydrogenase  decanoyl CoA (EC 1.1.1, 1.3.99.3), encoded by WP_034635437.1 or WP_034635438.1.
- Nicotinamide adenine dinucleotide + Dodecanoyl CoA n C120CoA <-> H+ + Nicotinamide adenine dinucleotide - reduced + Trans Dodec 2 enoyl CoA in the cytosol. Acyl CoA dehydrogenase  dodecanoyl CoA, encoded by WP_034635437.1 or WP_034635438.1.
- Nicotinamide adenine dinucleotide + 3-Hydroxy-2-methylpropanoate -> H+ + Nicotinamide adenine dinucleotide - reduced + S Methylmalonate semialdehyde in the cytosol. 3 hydroxyacyl CoA dehydrogenase, encoded by WP_034634805.1.
- Acetyl-CoA + 17 H+ + 6 Malonyl-CoA + 12 Nicotinamide adenine dinucleotide phosphate - reduced -> 6 CO2 + 7 Coenzyme A + 5 H2O + 12 Nicotinamide adenine dinucleotide phosphate + Tetradecanoate (n-C14:0) in the cytosol. B-ketoacyl synthetase (n-C14:0) (EC 2.3.1.41), encoded by WP_034635730.1 and WP_034635731.1 and WP_034637519.1 and WP_034637523.1 and WP_034637587.1 and WP_084157825.1.